Carbohydrate-active enzymes of one genome, by CAZy family (locus or protein name [GenBank protein]).
Glycoside Hydrolases (GH) in 22 proteins; GlycosylTransferases (GT) in 49 proteins; Carbohydrate Esterases (CE) in 1 proteins; Carbohydrate-Binding Modules (CBM) in 7 proteins

GH3 (1): HHA24_15945 (NagZ) [QWF44206.1]
GH8 (1): HHA24_14640 (BcsZ) [QWF43977.1]
GH13 (3): HHA24_10850 (TreS) [QWF43298.1]; HHA24_10845 [QWF45667.1]; HHA24_10875 (TreY) [QWF43303.1]
GH23 (3): HHA24_15515 [QWF44135.1]; HHA24_22165 [QWF45831.1]; HHA24_18085 [QWF44590.1]
GH23+CBM50+CBM50 (1): HHA24_03055 [QWF41879.1]
GH31 (1): HHA24_03585 [QWF41970.1]
GH73 (1): HHA24_09410 (FlgJ) [QWF43033.1]
GH77 (1): HHA24_10870 (MalQ) [QWF43302.1]
GH102 (1): HHA24_01395 [QWF41571.1]
GH103 (2): HHA24_07425 (MltB) [QWF42681.1]; HHA24_07255 [QWF42648.1]
GH108 (1): HHA24_18070 [QWF44587.1]
GH148 (1): HHA24_14740 [QWF43993.1]
GHnc (2): HHA24_05415 [QWF42307.1]; HHA24_09770 (MltG) [QWF43100.1]
GT1 (1): HHA24_21060 [QWF45122.1]
GT2 (11): HHA24_18650 [QWF44691.1]; HHA24_03640 [QWF41980.1]; HHA24_03125 [QWF41891.1]; HHA24_14730 [QWF43991.1]; HHA24_10950 [QWF43318.1]; HHA24_14655 (BcsA) [QWF43979.1]; HHA24_10920 [QWF43312.1]; HHA24_14735 [QWF43992.1]; HHA24_03645 (fragment) [QWF41981.1]; HHA24_07790 [QWF42749.1]; HHA24_11760 [QWF43462.1]
GT4 (17): HHA24_10975 [QWF43322.1]; HHA24_22725 [QWF45431.1]; HHA24_07780 [QWF42747.1]; HHA24_22640 [QWF45415.1]; HHA24_10940 [QWF43316.1]; HHA24_19725 [QWF44880.1]; HHA24_07795 [QWF42750.1]; HHA24_22710 [QWF45429.1]; HHA24_11740 [QWF43458.1]; HHA24_19710 [QWF44877.1]; HHA24_22235 [QWF45340.1]; HHA24_17445 [QWF44474.1]; HHA24_19705 [QWF44876.1]; HHA24_19715 [QWF44878.1]; HHA24_07805 [QWF42751.1]; HHA24_22660 [QWF45419.1]; HHA24_00835 [QWF41465.1]
GT5 (1): HHA24_10840 (GlgA) [QWF43297.1]
GT9 (4): HHA24_07820 [QWF42754.1]; HHA24_10945 [QWF43317.1]; HHA24_22435 (WaaC) [QWF45376.1]; HHA24_10960 [QWF43320.1]
GT19 (1): HHA24_09685 (LpxB) [QWF43084.1]
GT26 (1): HHA24_14690 [QWF45734.1]
GT28 (1): HHA24_03455 (MurG) [QWF41947.1]
GT30 (1): HHA24_22430 [QWF45835.1]
GT51 (4): HHA24_08925 [QWF42945.1]; HHA24_02480 (MtgA) [QWF41770.1]; HHA24_08680 (PbpC) [QWF42899.1]; HHA24_22770 [QWF45440.1]
GT104 (1): HHA24_05395 (EarP) [QWF42303.1]
GT107+GT107 (1): HHA24_03705 [QWF41992.1]
GT119 (2): HHA24_01725 (RodA) [QWF41632.1]; HHA24_03450 (FtsW) [QWF41946.1]
GT121 (1): HHA24_22460 [QWF45381.1]
GTnc (2): HHA24_11765 [QWF45683.1]; HHA24_14745 [QWF43994.1]
CE11 (1): HHA24_03485 [QWF41953.1]
CBM48+GH13 (3): HHA24_10865 (TreZ) [QWF43301.1]; HHA24_10855 (GlgB) [QWF43299.1]; HHA24_10860 (GlgX) [QWF43300.1]
CBM50 (3): HHA24_12180 [QWF45693.1]; HHA24_20860 (LysM) [QWF45088.1]; HHA24_16500 [QWF45759.1]

This is Bordetella hinzii 2B3.